Path2Models BMID000000142047: Fatty acid degradation
Organism: Candida albicans (strain SC5314 / ATCC MYA-2876)
17 reactions and 30 genes.
The model assigns no subsystems; reactions are grouped by the KEGG pathway of their KEGG reaction, so a group may be only a fragment of its pathway. Arrows are two-way because the pipeline did not curate directions.

1. Butanoyl-CoA:oxygen 2-oxidoreductase, EC 1.3.3.6, 1.3.8.1, 1.3.8.7, 1.3.99.-, 1.3.99.2, 1.3.99.3
   H(+) + crotonoyl-CoA(4-) + FADH2 <-> H(+) + butanoyl-CoA + FAD  (intracellular)
   Genes: CaO19_7288 or CaO19_13146 or CaO19_1652 or CaO19_5723 or CaO19_9221

2. butanoyl-CoA:acetyl-CoA C-butanoyltransferase, EC 2.3.1.155, 2.3.1.16, 2.3.1.9
   CoA + 3-oxohexanoyl-CoA <-> acetyl-CoA(4-) + butanoyl-CoA  (intracellular)
   Genes: CaO19_1591 or CaO19_1704 or CaO19_2046 or CaO19_7520 or CaO19_9271 or CaO19_9594

3. Hexanoyl-CoA:acetyl-CoA C-acyltransferase, EC 2.3.1.155, 2.3.1.16, 2.3.1.9
   CoA + 3-oxooctanoyl-CoA <-> acetyl-CoA(4-) + hexanoyl-CoA  (intracellular)
   Genes: CaO19_1704 or CaO19_2046 or CaO19_7520 or CaO19_9271 or CaO19_9594

4. Octanoyl-CoA:acetyl-CoA C-acyltransferase, EC 2.3.1.155, 2.3.1.16, 2.3.1.9
   CoA + 3-oxodecanoyl-CoA <-> acetyl-CoA(4-) + octanoyl-CoA(4-)  (intracellular)
   Genes: CaO19_1704 or CaO19_2046 or CaO19_7520 or CaO19_9271 or CaO19_9594

5. Decanoyl-CoA:acetyl-CoA C-acyltransferase, EC 2.3.1.155, 2.3.1.16, 2.3.1.9
   CoA + 3-oxolauroyl-CoA <-> acetyl-CoA(4-) + decanoyl-CoA  (intracellular)
   Genes: CaO19_1704 or CaO19_2046 or CaO19_7520 or CaO19_9271 or CaO19_9594

6. Lauroyl-CoA:acetyl-CoA C-acyltransferase, EC 2.3.1.155, 2.3.1.16, 2.3.1.9
   CoA + 3-oxotetradecanoyl-CoA <-> acetyl-CoA(4-) + lauroyl-CoA(4-)  (intracellular)
   Genes: CaO19_1704 or CaO19_2046 or CaO19_7520 or CaO19_9271 or CaO19_9594

7. myristoyl-CoA:acetylCoA C-myristoyltransferase, EC 2.3.1.155, 2.3.1.16, 2.3.1.9
   CoA + 3-oxopalmitoyl-CoA(4-) <-> acetyl-CoA(4-) + myristoyl-CoA(4-)  (intracellular)
   Genes: CaO19_1704 or CaO19_2046 or CaO19_7520 or CaO19_9271 or CaO19_9594

8. Acetyl-CoA:acetyl-CoA C-acetyltransferase, EC 2.3.1.16, 2.3.1.9
   CoA + acetoacetyl-CoA(4-) <-> 2 acetyl-CoA(4-)  (intracellular)
   Genes: CaO19_1591

9. Tetradecanoyl-CoA:(acceptor) 2,3-oxidoreductase, EC 1.3.3.6, 1.3.8.7, 1.3.8.8, 1.3.8.9, 1.3.99.-, 1.3.99.13, 1.3.99.3
   H(+) + myristoyl-CoA(4-) + FAD <-> H(+) + FADH2 + trans-tetradec-2-enoyl-CoA  (intracellular)
   Genes: CaO19_7288 or CaO19_13146 or CaO19_1652 or CaO19_5723 or CaO19_9221 or CaO19_12905 or CaO19_5450

10. Lauroyl-CoA:(acceptor) 2,3-oxidoreductase, EC 1.3.3.6, 1.3.8.7, 1.3.8.8, 1.3.99.-, 1.3.99.13, 1.3.99.3
   H(+) + lauroyl-CoA(4-) + FAD <-> H(+) + FADH2 + trans-dodec-2-enoyl-CoA(4-)  (intracellular)
   Genes: CaO19_7288 or CaO19_13146 or CaO19_1652 or CaO19_5723 or CaO19_9221 or CaO19_12905 or CaO19_5450

11. Decanoyl-CoA:(acceptor) 2,3-oxidoreductase, EC 1.3.3.6, 1.3.8.7, 1.3.8.8, 1.3.99.-, 1.3.99.13, 1.3.99.3
   H(+) + FADH2 + trans-dec-2-enoyl-CoA <-> H(+) + decanoyl-CoA + FAD  (intracellular)
   Genes: CaO19_7288 or CaO19_13146 or CaO19_1652 or CaO19_5723 or CaO19_9221 or CaO19_12905 or CaO19_5450

12. Octanoyl-CoA:oxygen 2-oxidoreductase, EC 1.3.3.6, 1.3.8.7, 1.3.8.8, 1.3.99.-, 1.3.99.13, 1.3.99.3
   H(+) + octanoyl-CoA(4-) + FAD <-> H(+) + FADH2 + trans-oct-2-enoyl-CoA  (intracellular)
   Genes: CaO19_7288 or CaO19_13146 or CaO19_1652 or CaO19_5723 or CaO19_9221 or CaO19_12905 or CaO19_5450

13. Hexanoyl-CoA:(acceptor) 2,3-oxidoreductase, EC 1.3.3.6, 1.3.8.1, 1.3.8.7, 1.3.8.8, 1.3.99.-, 1.3.99.13, 1.3.99.2, 1.3.99.3
   H(+) + FADH2 + trans-hex-2-enoyl-CoA <-> H(+) + hexanoyl-CoA + FAD  (intracellular)
   Genes: CaO19_7288 or CaO19_13146 or CaO19_1652 or CaO19_5723 or CaO19_9221 or CaO19_12905 or CaO19_5450

14. Palmitoyl-CoA:oxygen 2-oxidoreductase, EC 1.3.3.6, 1.3.8.7, 1.3.8.8, 1.3.8.9, 1.3.99.-, 1.3.99.13, 1.3.99.3
   H(+) + palmitoyl-CoA + FAD <-> H(+) + FADH2 + (E)-hexadec-2-enoyl-CoA  (intracellular)
   Genes: CaO19_7288 or CaO19_13146 or CaO19_1652 or CaO19_5723 or CaO19_9221 or CaO19_12905 or CaO19_5450

15. Palmitate:CoA ligase (AMP-forming), EC 6.2.1.12, 6.2.1.3
   diphosphate(3-) + AMP + palmitoyl-CoA <-> palmitate + CoA + ATP  (intracellular)
   Genes: CaO19_272 or CaO19_7156 or CaO19_7379 or CaO19_7592 or CaO19_7904 or CaO19_540 or CaO19_8173

16. primary_alcohol:NAD+ oxidoreductase, EC 1.1.1.1, 1.1.1.71
   H(+) + NADH(2-) + aldehyde <-> NAD(+) + a primary alcohol  (intracellular)
   Genes: CaO19_10139 or CaO19_11480 or CaO19_11980 or CaO19_12579 or CaO19_2608 or CaO19_3997 or CaO19_5113 or CaO19_7600

17. Aldehyde:NAD+ oxidoreductase, EC 1.2.1.3, 1.2.1.5
   H2O + aldehyde + NAD(+) <-> 2 H(+) + NADH(2-) + fatty acid anion  (intracellular)
   Genes: CaO19_13228 or CaO19_5806

Genes: CaO19_7288, CaO19_13146, CaO19_1652, CaO19_5723, CaO19_9221, CaO19_1591, CaO19_1704, CaO19_2046, CaO19_7520, CaO19_9271, CaO19_9594, CaO19_12905, CaO19_5450, CaO19_10139, CaO19_11480, CaO19_11980, CaO19_12579, CaO19_2608, CaO19_3997, CaO19_5113, CaO19_7600, CaO19_13228, CaO19_5806, CaO19_272, CaO19_7156, CaO19_7379, CaO19_7592, CaO19_7904, CaO19_540, CaO19_8173